Csa18g002590 targets
Camelina sativa, PlantRegMap

Method: promoter motif matches that lie in conserved elements or pass the FunTFBS conservation filter

Targets with a functional binding site (FunTFBS) (1546):
Csa00474s100, Csa00506s190, Csa00550s020, Csa00582s010, Csa00609s010, Csa00666s050, Csa01g001090, Csa01g001100, Csa01g001470, Csa01g001570, Csa01g002340, Csa01g002680, Csa01g003140, Csa01g004770, Csa01g004870, Csa01g005520, Csa01g005830, Csa01g006360, Csa01g006910, Csa01g007080, Csa01g008060, Csa01g008070, Csa01g008320, Csa01g008820, Csa01g009520,
Csa01g010370, Csa01g010460, Csa01g010630, Csa01g010640, Csa01g010900, Csa01g011590, Csa01g011600, Csa01g011620, Csa01g011800, Csa01g012160, Csa01g012510, Csa01g012520, Csa01g012920, Csa01g012980, Csa01g013790, Csa01g014160, Csa01g015970, Csa01g016420, Csa01g017700, Csa01g018800, Csa01g019080, Csa01g019680, Csa01g020360, Csa01g020660, Csa01g020860,
Csa01g021080, Csa01g021190, Csa01g021730, Csa01g022970, Csa01g024050, Csa01g024380, Csa01g024640, Csa01g025370, Csa01g028190, Csa01g030190, Csa01g030390, Csa01g030480, Csa01g030490, Csa01g030650, Csa01g030660, Csa01g030670, Csa01g030790, Csa01g030970, Csa01g031830, Csa01g032260, Csa01g032310, Csa01g032460, Csa01g034870, Csa01g035770, Csa01g036360,
Csa01g036470, Csa01g038430, Csa01g040090, Csa01g041530, Csa01g041540, Csa01g041550, Csa01g043840, Csa01g043850, Csa01g044150, Csa02g001120, Csa02g001680, Csa02g001940, Csa02g004520, Csa02g006130, Csa02g008000, Csa02g020380, Csa02g024560, Csa02g024610, Csa02g024700, Csa02g026430, Csa02g026590, Csa02g026880, Csa02g030700, Csa02g032220, Csa02g032380,
Csa02g033440, Csa02g033670, Csa02g035560, Csa02g037210, Csa02g043310, Csa02g049480, Csa02g051280, Csa02g055830, Csa02g057600, Csa02g057890, Csa02g058200, Csa02g058220, Csa02g058940, Csa02g059020, Csa02g062100, Csa02g062390, Csa02g062810, Csa02g062820, Csa02g062860, Csa02g064090, Csa02g066960, Csa02g067530, Csa02g067910, Csa02g068110, Csa02g069890,
Csa02g071240, Csa02g071740, Csa02g071750, Csa02g072070, Csa02g072080, Csa02g072610, Csa02g073070, Csa02g073080, Csa02g074000, Csa02g074230, Csa02g075030, Csa02g075130, Csa02g075480, Csa02g075530, Csa02g075540, Csa02g075680, Csa02g075770, Csa02g075870, Csa02g076560, Csa02g076690, Csa02g076710, Csa03g002800, Csa03g004480, Csa03g004730, Csa03g004740,
Csa03g004750, Csa03g005620, Csa03g005940, Csa03g005950, Csa03g010230, Csa03g011280, Csa03g011400, Csa03g011670, Csa03g014480, Csa03g014640, Csa03g015020, Csa03g015380, Csa03g015540, Csa03g017480, Csa03g018610, Csa03g018830, Csa03g018960, Csa03g019350, Csa03g019460, Csa03g019710, Csa03g020060, Csa03g020170, Csa03g020460, Csa03g020470, Csa03g020940,
Csa03g021480, Csa03g021510, Csa03g021780, Csa03g021850, Csa03g022150, Csa03g022890, Csa03g023300, Csa03g023790, Csa03g023800, Csa03g024370, Csa03g025010, Csa03g025020, Csa03g025580, Csa03g026100, Csa03g027560, Csa03g027570, Csa03g027620, Csa03g028370, Csa03g028450, Csa03g028780, Csa03g029230, Csa03g029840, Csa03g030170, Csa03g030180, Csa03g030810,
Csa03g031020, Csa03g032370, Csa03g032390, Csa03g034720, Csa03g034870, Csa03g034880, Csa03g036910, Csa03g037180, Csa03g037490, Csa03g037690, Csa03g038350, Csa03g039330, Csa03g046770, Csa03g048600, Csa03g050840, Csa03g053790, Csa03g053800, Csa03g055100, Csa03g055470, Csa03g055490, Csa03g055520, Csa03g058940, Csa03g059010, Csa03g059170, Csa03g060850,
Csa03g061060, Csa03g061330, Csa03g061710, Csa03g062190, Csa04g002000, Csa04g002420, Csa04g002950, Csa04g008430, Csa04g009400, Csa04g011000, Csa04g011440, Csa04g011450, Csa04g011880, Csa04g013730, Csa04g016720, Csa04g019710, Csa04g028900, Csa04g029860, Csa04g030920, Csa04g033980, Csa04g034430, Csa04g034840, Csa04g034850, Csa04g035200, Csa04g035440,
Csa04g036130, Csa04g036820, Csa04g037850, Csa04g038080, Csa04g038780, Csa04g040250, Csa04g040720, Csa04g041870, Csa04g042920, Csa04g042980, Csa04g043100, Csa04g044600, Csa04g045140, Csa04g046770, Csa04g046840, Csa04g047710, Csa04g047720, Csa04g049060, Csa04g049140, Csa04g049430, Csa04g049670, Csa04g049680, Csa04g049750, Csa04g049760, Csa04g052500,
Csa04g053080, Csa04g053970, Csa04g054000, Csa04g054700, Csa04g054760, Csa04g055180, Csa04g055190, Csa04g055550, Csa04g056020, Csa04g056210, Csa04g059360, Csa04g060980, Csa04g061050, Csa04g061820, Csa04g061830, Csa04g061880, Csa04g062010, Csa04g062580, Csa04g062860, Csa04g063330, Csa04g063340, Csa04g065810, Csa04g066030, Csa05g002130, Csa05g002250,
Csa05g003050, Csa05g003520, Csa05g003860, Csa05g003870, Csa05g004300, Csa05g005520, Csa05g005540, Csa05g006250, Csa05g007030, Csa05g007100, Csa05g007110, Csa05g009880, Csa05g011060, Csa05g011410, Csa05g011530, Csa05g011840, Csa05g012130, Csa05g012320, Csa05g012620, Csa05g013000, Csa05g013550, Csa05g014170, Csa05g014260, Csa05g014330, Csa05g014420,
Csa05g014600, Csa05g014610, Csa05g014690, Csa05g014710, Csa05g014850, Csa05g015130, Csa05g015480, Csa05g016130, Csa05g016240, Csa05g016610, Csa05g017180, Csa05g017340, Csa05g018090, Csa05g018120, Csa05g018470, Csa05g018540, Csa05g020930, Csa05g021380, Csa05g021680, Csa05g023550, Csa05g026920, Csa05g030530, Csa05g032100, Csa05g032110, Csa05g035470,
Csa05g038150, Csa05g038280, Csa05g041400, Csa05g043150, Csa05g044320, Csa05g044650, Csa05g047260, Csa05g048440, Csa05g049760, Csa05g062160, Csa05g067460, Csa05g071960, Csa05g076250, Csa05g079470, Csa05g079490, Csa05g080000, Csa05g081650, Csa05g085820, Csa05g086090, Csa05g086100, Csa05g086390, Csa05g089250, Csa05g089520, Csa05g089810, Csa05g092090,
Csa05g092800, Csa05g094370, Csa05g094590, Csa05g095140, Csa05g095190, Csa05g095750, Csa06g001340, Csa06g001380, Csa06g002230, Csa06g002420, Csa06g002780, Csa06g002920, Csa06g003000, Csa06g006090, Csa06g006280, Csa06g007370, Csa06g008880, Csa06g012630, Csa06g015280, Csa06g016750, Csa06g016760, Csa06g016810, Csa06g019470, Csa06g019600, Csa06g020320,
Csa06g021500, Csa06g021510, Csa06g022730, Csa06g024230, Csa06g024520, Csa06g024700, Csa06g025180, Csa06g025820, Csa06g026370, Csa06g026500, Csa06g027250, Csa06g028350, Csa06g028480, Csa06g028790, Csa06g029090, Csa06g030220, Csa06g030280, Csa06g030440, Csa06g031060, Csa06g031230, Csa06g031290, Csa06g031630, Csa06g031640, Csa06g033220, Csa06g033300,
Csa06g034380, Csa06g037520, Csa06g037530, Csa06g037900, Csa06g038530, Csa06g038600, Csa06g041160, Csa06g042910, Csa06g043060, Csa06g043580, Csa06g043960, Csa06g044820, Csa06g046850, Csa06g046990, Csa06g047310, Csa06g047500, Csa06g047700, Csa06g048550, Csa06g049680, Csa06g050200, Csa06g050310, Csa06g050510, Csa06g050520, Csa06g051080, Csa06g052120,
Csa06g052280, Csa06g052670, Csa06g052680, Csa06g053250, Csa06g053420, Csa06g054510, Csa07g001220, Csa07g001760, Csa07g001800, Csa07g001810, Csa07g002670, Csa07g003420, Csa07g003970, Csa07g004440, Csa07g004460, Csa07g004730, Csa07g005090, Csa07g007860, Csa07g008340, Csa07g008780, Csa07g008870, Csa07g010220, Csa07g010470, Csa07g010560, Csa07g011460,
Csa07g011510, Csa07g011820, Csa07g012530, Csa07g012550, Csa07g012640, Csa07g015950, Csa07g016070, Csa07g024970, Csa07g032480, Csa07g033830, Csa07g034450, Csa07g035800, Csa07g036050, Csa07g037300, Csa07g038080, Csa07g038260, Csa07g038590, Csa07g038740, Csa07g038760, Csa07g038840, Csa07g043030, Csa07g043160, Csa07g046640, Csa07g046700, Csa07g046790,
Csa07g046800, Csa07g046810, Csa07g047810, Csa07g050680, Csa07g050720, Csa07g051740, Csa07g051830, Csa07g051840, Csa07g052080, Csa07g052090, Csa07g052490, Csa07g052500, Csa07g052540, Csa07g053100, Csa07g053350, Csa07g053380, Csa07g054160, Csa07g054950, Csa07g057070, Csa07g058420, Csa07g059080, Csa07g059250, Csa07g059560, Csa07g060080, Csa07g060090,
Csa07g060110, Csa07g060150, Csa07g060390, Csa07g061460, Csa07g061470, Csa07g062220, Csa07g062630, Csa07g062640, Csa07g063730, Csa07g064130, Csa08g001060, Csa08g001070, Csa08g001080, Csa08g001720, Csa08g002470, Csa08g003150, Csa08g003190, Csa08g004760, Csa08g006570, Csa08g006880, Csa08g006900, Csa08g006970, Csa08g008650, Csa08g008730, Csa08g010040,
Csa08g010810, Csa08g010990, Csa08g013750, Csa08g013760, Csa08g014930, Csa08g015460, Csa08g015500, Csa08g015510, Csa08g016150, Csa08g017260, Csa08g017590, Csa08g017840, Csa08g017850, Csa08g022850, Csa08g023090, Csa08g023380, Csa08g023390, Csa08g024150, Csa08g024290, Csa08g028280, Csa08g028290, Csa08g034500, Csa08g035190, Csa08g037360, Csa08g037430,
Csa08g040330, Csa08g043010, Csa08g047250, Csa08g049520, Csa08g049530, Csa08g049800, Csa08g050540, Csa08g050560, Csa08g053100, Csa08g053660, Csa08g053670, Csa08g053680, Csa08g054140, Csa08g054540, Csa08g055090, Csa08g056270, Csa08g058320, Csa08g058600, Csa08g058800, Csa08g058810, Csa08g058900, Csa08g059090, Csa08g059100, Csa08g059290, Csa08g060060,
Csa08g060360, Csa08g060460, Csa08g061710, Csa08g061800, Csa09g003210, Csa09g004620, Csa09g005260, Csa09g005270, Csa09g007140, Csa09g007170, Csa09g009870, Csa09g022880, Csa09g037100, Csa09g039780, Csa09g042620, Csa09g050030, Csa09g050050, Csa09g050300, Csa09g050500, Csa09g051150, Csa09g051470, Csa09g051850, Csa09g051860, Csa09g052180, Csa09g052470,
Csa09g052970, Csa09g052990, Csa09g059170, Csa09g061080, Csa09g062320, Csa09g062330, Csa09g064220, Csa09g067510, Csa09g067690, Csa09g067830, Csa09g068780, Csa09g068920, Csa09g069760, Csa09g070710, Csa09g071130, Csa09g071200, Csa09g071710, Csa09g072650, Csa09g072660, Csa09g074000, Csa09g074010, Csa09g075160, Csa09g078020, Csa09g078470, Csa09g078950,
Csa09g079540, Csa09g080260, Csa09g080270, Csa09g080830, Csa09g081490, Csa09g084000, Csa09g084390, Csa09g084790, Csa09g084830, Csa09g085410, Csa09g086090, Csa09g086560, Csa09g086730, Csa09g086770, Csa09g087340, Csa09g087350, Csa09g087600, Csa09g088100, Csa09g090400, Csa09g091740, Csa09g091940, Csa09g092260, Csa09g094200, Csa09g094370, Csa09g094980,
Csa09g095110, Csa09g095230, Csa09g095240, Csa09g095260, Csa09g095320, Csa09g095970, Csa09g097010, Csa09g097430, Csa10g001270, Csa10g001280, Csa10g001390, Csa10g002790, Csa10g003510, Csa10g004410, Csa10g007440, Csa10g007840, Csa10g007860, Csa10g008150, Csa10g008550, Csa10g008630, Csa10g008880, Csa10g009660, Csa10g009720, Csa10g009730, Csa10g009820,
Csa10g009830, Csa10g009850, Csa10g009940, Csa10g011340, Csa10g011350, Csa10g011510, Csa10g011680, Csa10g012750, Csa10g012930, Csa10g012940, Csa10g013010, Csa10g014750, Csa10g016370, Csa10g016400, Csa10g016620, Csa10g017210, Csa10g017230, Csa10g017360, Csa10g017370, Csa10g018790, Csa10g019240, Csa10g019510, Csa10g020010, Csa10g020950, Csa10g021530,
Csa10g021860, Csa10g021870, Csa10g023320, Csa10g025020, Csa10g025180, Csa10g026710, Csa10g026720, Csa10g027190, Csa10g027790, Csa10g028130, Csa10g028440, Csa10g029430, Csa10g030040, Csa10g030280, Csa10g032420, Csa10g033050, Csa10g033060, Csa10g033500, Csa10g036220, Csa10g038580, Csa10g038620, Csa10g039890, Csa10g039900, Csa10g040370, Csa10g040740,
Csa10g044680, Csa10g045370, Csa10g049480, Csa10g049550, Csa10g049700, Csa10g050350, Csa11g001010, Csa11g001560, Csa11g002860, Csa11g003940, Csa11g004980, Csa11g005210, Csa11g005910, Csa11g006980, Csa11g006990, Csa11g008640, Csa11g008910, Csa11g008930, Csa11g010670, Csa11g010740, Csa11g011220, Csa11g011510, Csa11g012200, Csa11g012210, Csa11g013690,
Csa11g014120, Csa11g014640, Csa11g015940, Csa11g015950, Csa11g016640, Csa11g016680, Csa11g017880, Csa11g018090, Csa11g018390, Csa11g018750, Csa11g018790, Csa11g020510, Csa11g023700, Csa11g028230, Csa11g028520, Csa11g030680, Csa11g030690, Csa11g030780, Csa11g031070, Csa11g032400, Csa11g032620, Csa11g032860, Csa11g033410, Csa11g033420, Csa11g035270,
Csa11g041240, Csa11g041250, Csa11g041260, Csa11g043050, Csa11g050790, Csa11g051180, Csa11g051190, Csa11g053260, Csa11g058810, Csa11g059350, Csa11g059470, Csa11g064880, Csa11g065340, Csa11g067980, Csa11g070320, Csa11g070530, Csa11g071860, Csa11g074260, Csa11g074710, Csa11g076990, Csa11g078480, Csa11g078700, Csa11g081180, Csa11g082610, Csa11g082620,
Csa11g084520, Csa11g084540, Csa11g084630, Csa11g085280, Csa11g085740, Csa11g085750, Csa11g087300, Csa11g088320, Csa11g088380, Csa11g088570, Csa11g088830, Csa11g088990, Csa11g089450, Csa11g090460, Csa11g090740, Csa11g091160, Csa11g091350, Csa11g091900, Csa11g091910, Csa11g092230, Csa11g092710, Csa11g093850, Csa11g094810, Csa11g099900, Csa11g100190,
Csa11g100200, Csa11g100380, Csa11g100410, Csa11g100700, Csa11g101250, Csa11g101400, Csa11g101410, Csa11g102310, Csa11g102370, Csa11g102510, Csa11g102560, Csa11g102800, Csa11g103320, Csa11g103680, Csa11g103700, Csa11g104630, Csa11g104840, Csa12g002280, Csa12g003760, Csa12g003770, Csa12g004660, Csa12g009360, Csa12g009430, Csa12g009580, Csa12g009610,
Csa12g010150, Csa12g012970, Csa12g013510, Csa12g016120, Csa12g016290, Csa12g017120, Csa12g017410, Csa12g017910, Csa12g018030, Csa12g022320, Csa12g022400, Csa12g022640, Csa12g025000, Csa12g025460, Csa12g025700, Csa12g025940, Csa12g026090, Csa12g026450, Csa12g026610, Csa12g026620, Csa12g028060, Csa12g029400, Csa12g030140, Csa12g031930, Csa12g033930,
Csa12g036770, Csa12g036780, Csa12g042340, Csa12g042460, Csa12g045540, Csa12g045680, Csa12g046780, Csa12g046790, Csa12g048430, Csa12g049690, Csa12g049890, Csa12g051960, Csa12g053650, Csa12g053770, Csa12g053780, Csa12g055390, Csa12g057050, Csa12g061720, Csa12g063260, Csa12g069690, Csa12g069750, Csa12g069770, Csa12g074490, Csa12g074770, Csa12g077560,
Csa12g079550, Csa13g001370, Csa13g001810, Csa13g002140, Csa13g002670, Csa13g002690, Csa13g002700, Csa13g002710, Csa13g002720, Csa13g002730, Csa13g002740, Csa13g002750, Csa13g002760, Csa13g003700, Csa13g003850, Csa13g006420, Csa13g006980, Csa13g007360, Csa13g007660, Csa13g007680, Csa13g007890, Csa13g008110, Csa13g008190, Csa13g009240, Csa13g010110,
Csa13g010150, Csa13g010180, Csa13g010640, Csa13g010650, Csa13g011270, Csa13g012150, Csa13g012210, Csa13g013440, Csa13g013450, Csa13g013970, Csa13g013980, Csa13g014130, Csa13g014140, Csa13g014890, Csa13g015460, Csa13g015870, Csa13g015880, Csa13g016220, Csa13g016230, Csa13g017260, Csa13g017670, Csa13g018380, Csa13g019030, Csa13g019260, Csa13g020330,
Csa13g020340, Csa13g020610, Csa13g021190, Csa13g021380, Csa13g021480, Csa13g021930, Csa13g022000, Csa13g022900, Csa13g022910, Csa13g025150, Csa13g025740, Csa13g025750, Csa13g025790, Csa13g025800, Csa13g026160, Csa13g027400, Csa13g027820, Csa13g028690, Csa13g029130, Csa13g031340, Csa13g033730, Csa13g034480, Csa13g035020, Csa13g039130, Csa13g041480,
Csa13g041610, Csa13g047060, Csa13g047490, Csa13g047810, Csa13g048030, Csa13g048480, Csa13g050480, Csa13g050640, Csa13g053040, Csa13g053910, Csa13g053940, Csa13g055900, Csa13g056520, Csa13g057400, Csa13g057410, Csa14g001170, Csa14g001180, Csa14g002780, Csa14g003070, Csa14g004470, Csa14g004520, Csa14g004540, Csa14g004680, Csa14g004690, Csa14g005840,
Csa14g011630, Csa14g014000, Csa14g015030, Csa14g015770, Csa14g015800, Csa14g017020, Csa14g017950, Csa14g017970, Csa14g018790, Csa14g018910, Csa14g020130, Csa14g020400, Csa14g020550, Csa14g020730, Csa14g020820, Csa14g020830, Csa14g021380, Csa14g022000, Csa14g022280, Csa14g023730, Csa14g024430, Csa14g024810, Csa14g025230, Csa14g025320, Csa14g025330,
Csa14g025410, Csa14g025690, Csa14g026350, Csa14g026360, Csa14g026780, Csa14g027440, Csa14g028090, Csa14g030850, Csa14g030860, Csa14g031710, Csa14g031960, Csa14g032470, Csa14g032720, Csa14g034070, Csa14g034330, Csa14g034900, Csa14g035150, Csa14g036570, Csa14g036780, Csa14g036790, Csa14g038160, Csa14g038170, Csa14g038390, Csa14g039430, Csa14g042440,
Csa14g042540, Csa14g042840, Csa14g042850, Csa14g043180, Csa14g043390, Csa14g045530, Csa14g049260, Csa14g054810, Csa14g055110, Csa14g055120, Csa14g055450, Csa14g055800, Csa14g055860, Csa14g055890, Csa14g057280, Csa14g060230, Csa14g064390, Csa14g065030, Csa14g069150, Csa14g069220, Csa15g001080, Csa15g001090, Csa15g001610, Csa15g001740, Csa15g001750,
Csa15g002250, Csa15g002450, Csa15g002470, Csa15g002480, Csa15g003240, Csa15g003750, Csa15g005600, Csa15g005760, Csa15g006010, Csa15g006020, Csa15g006220, Csa15g006500, Csa15g006510, Csa15g008650, Csa15g009050, Csa15g009510, Csa15g010100, Csa15g011060, Csa15g011080, Csa15g011290, Csa15g011300, Csa15g012620, Csa15g013970, Csa15g014190, Csa15g014200,
Csa15g014450, Csa15g014810, Csa15g015190, Csa15g015200, Csa15g015850, Csa15g015860, Csa15g016620, Csa15g017640, Csa15g018980, Csa15g019400, Csa15g020340, Csa15g020990, Csa15g021660, Csa15g023030, Csa15g023040, Csa15g023890, Csa15g024230, Csa15g024290, Csa15g024490, Csa15g024870, Csa15g024880, Csa15g026450, Csa15g027730, Csa15g027740, Csa15g031660,
Csa15g033590, Csa15g034730, Csa15g045780, Csa15g050030, Csa15g050290, Csa15g050300, Csa15g052690, Csa15g052950, Csa15g053050, Csa15g055360, Csa15g055690, Csa15g056810, Csa15g056900, Csa15g060810, Csa15g063190, Csa15g063200, Csa15g063210, Csa15g064540, Csa15g064560, Csa15g071510, Csa15g071530, Csa15g074340, Csa15g075560, Csa15g077950, Csa15g077990,
Csa15g078010, Csa15g078070, Csa15g079610, Csa15g079870, Csa15g080950, Csa15g085710, Csa16g001590, Csa16g001760, Csa16g001820, Csa16g001830, Csa16g002210, Csa16g002470, Csa16g002990, Csa16g003410, Csa16g003990, Csa16g004410, Csa16g006650, Csa16g007270, Csa16g007280, Csa16g007720, Csa16g008340, Csa16g009290, Csa16g009320, Csa16g009660, Csa16g012130,
Csa16g012470, Csa16g014310, Csa16g016500, Csa16g016720, Csa16g018130, Csa16g018930, Csa16g023790, Csa16g026930, Csa16g030410, Csa16g030440, Csa16g030720, Csa16g030730, Csa16g030780, Csa16g031840, Csa16g032030, Csa16g032860, Csa16g034460, Csa16g034550, Csa16g035420, Csa16g035430, Csa16g036160, Csa16g036580, Csa16g037710, Csa16g037770, Csa16g037820,
Csa16g039240, Csa16g040410, Csa16g041360, Csa16g041550, Csa16g041670, Csa16g043490, Csa16g043500, Csa16g043730, Csa16g043740, Csa16g043840, Csa16g044150, Csa16g044160, Csa16g044200, Csa16g044770, Csa16g044780, Csa16g046830, Csa16g047690, Csa16g049650, Csa16g049820, Csa16g050120, Csa16g050280, Csa16g050360, Csa16g050450, Csa16g050640, Csa16g050720,
Csa16g050730, Csa16g050750, Csa16g050790, Csa16g051000, Csa16g051030, Csa16g052680, Csa16g055130, Csa16g055170, Csa16g055460, Csa16g056010, Csa16g057070, Csa17g002240, Csa17g003690, Csa17g003770, Csa17g003920, Csa17g003950, Csa17g005230, Csa17g005330, Csa17g007520, Csa17g008180, Csa17g010240, Csa17g010580, Csa17g011260, Csa17g011830, Csa17g012260,
Csa17g012650, Csa17g013190, Csa17g014730, Csa17g016330, Csa17g016790, Csa17g019050, Csa17g019210, Csa17g019220, Csa17g019780, Csa17g020370, Csa17g020600, Csa17g020840, Csa17g021120, Csa17g021140, Csa17g021260, Csa17g021430, Csa17g021590, Csa17g022300, Csa17g022670, Csa17g023410, Csa17g023780, Csa17g024020, Csa17g024480, Csa17g025580, Csa17g025760,
Csa17g025770, Csa17g025920, Csa17g025930, Csa17g026360, Csa17g026860, Csa17g028390, Csa17g028400, Csa17g028470, Csa17g030670, Csa17g034140, Csa17g034250, Csa17g034610, Csa17g034770, Csa17g034850, Csa17g035240, Csa17g039570, Csa17g040790, Csa17g041980, Csa17g042180, Csa17g043600, Csa17g045880, Csa17g045960, Csa17g048640, Csa17g050090, Csa17g051580,
Csa17g053050, Csa17g053060, Csa17g055440, Csa17g055770, Csa17g055780, Csa17g056870, Csa17g064780, Csa17g065810, Csa17g067000, Csa17g069250, Csa17g069390, Csa17g071620, Csa17g080350, Csa17g080580, Csa17g080590, Csa17g083360, Csa17g084460, Csa17g088380, Csa17g090000, Csa17g092310, Csa17g093700, Csa17g094050, Csa17g094090, Csa17g094260, Csa17g094490,
Csa17g094500, Csa17g094560, Csa17g097110, Csa17g098680, Csa18g002120, Csa18g002130, Csa18g005510, Csa18g008310, Csa18g009240, Csa18g010780, Csa18g010910, Csa18g014300, Csa18g016050, Csa18g018810, Csa18g020350, Csa18g021930, Csa18g021940, Csa18g022310, Csa18g024480, Csa18g025090, Csa18g025100, Csa18g025630, Csa18g026040, Csa18g027120, Csa18g028580,
Csa18g028820, Csa18g029580, Csa18g030160, Csa18g030420, Csa18g030640, Csa18g031390, Csa18g031570, Csa18g031630, Csa18g031690, Csa18g032220, Csa18g033470, Csa18g033510, Csa18g033520, Csa18g034310, Csa18g034340, Csa18g034490, Csa18g034730, Csa18g036970, Csa18g037000, Csa18g037010, Csa18g039090, Csa18g039380, Csa18g039910, Csa18g040240, Csa18g040300,
Csa18g041970, Csa18g042490, Csa19g002560, Csa19g002660, Csa19g004730, Csa19g005150, Csa19g005350, Csa19g005370, Csa19g005850, Csa19g006190, Csa19g006450, Csa19g006700, Csa19g006960, Csa19g007290, Csa19g010750, Csa19g010760, Csa19g011020, Csa19g011210, Csa19g011330, Csa19g012200, Csa19g013110, Csa19g013230, Csa19g013300, Csa19g013310, Csa19g013560,
Csa19g013710, Csa19g014110, Csa19g014340, Csa19g014350, Csa19g014610, Csa19g015170, Csa19g015560, Csa19g015570, Csa19g016040, Csa19g016710, Csa19g016880, Csa19g017220, Csa19g018850, Csa19g020420, Csa19g020610, Csa19g021660, Csa19g023020, Csa19g023930, Csa19g024480, Csa19g024490, Csa19g024600, Csa19g024810, Csa19g025290, Csa19g025370, Csa19g026230,
Csa19g028290, Csa19g028370, Csa19g028960, Csa19g029020, Csa19g029030, Csa19g029200, Csa19g029320, Csa19g029720, Csa19g031360, Csa19g033310, Csa19g033670, Csa19g036300, Csa19g036400, Csa19g036530, Csa19g036820, Csa19g039300, Csa19g039880, Csa19g040950, Csa19g043650, Csa19g046610, Csa19g050750, Csa19g052230, Csa19g054290, Csa19g057980, Csa19g058080,
Csa20g002860, Csa20g002880, Csa20g003720, Csa20g003750, Csa20g003790, Csa20g003940, Csa20g005250, Csa20g005980, Csa20g006640, Csa20g006650, Csa20g006920, Csa20g008230, Csa20g008240, Csa20g008250, Csa20g008330, Csa20g008420, Csa20g009760, Csa20g011500, Csa20g011540, Csa20g012060, Csa20g012070, Csa20g012560, Csa20g015320, Csa20g015860, Csa20g015870,
Csa20g016000, Csa20g016730, Csa20g017930, Csa20g018210, Csa20g018220, Csa20g018710, Csa20g019350, Csa20g021360, Csa20g021940, Csa20g024430, Csa20g026870, Csa20g031750, Csa20g033090, Csa20g034710, Csa20g035860, Csa20g037620, Csa20g037780, Csa20g038180, Csa20g038580, Csa20g038990, Csa20g041130, Csa20g042720, Csa20g048490, Csa20g048800, Csa20g051570,
Csa20g052830, Csa20g055760, Csa20g055770, Csa20g055840, Csa20g056090, Csa20g057100, Csa20g057450, Csa20g058650, Csa20g067100, Csa20g071400, Csa20g071410, Csa20g076070, Csa20g076140, Csa20g076150, Csa20g077540, Csa20g081150, Csa20g082170, Csa20g082180, RH20, SCPL43, WRKY3
